# BnaA05g37400D targets

Organism: Brassica napus
Source: PlantRegMap
Method: promoter motif matches that lie in conserved elements or pass the FunTFBS conservation filter

Targets with a functional binding site (FunTFBS) (233):
BnaA09g41990D, BNAC05G07570D, BnaA03g36220D, BnaC03g56870D, BnaA01g11470D, BnaA05g01500D, BnaC07g14350D, BnaA08g16210D, BnaA05g24160D, BnaCnng63970D, BnaA06g06500D, BnaA06g07590D, BnaC09g14350D, BnaC01g34410D, BnaCnng16070D, BnaA10g29640D, BnaC07g14530D, BnaC06g04610D, BnaA06g14280D, BnaA03g11080D, BnaC04g47470D, BnaC04g33450D, BnaCnng06640D, BnaC03g11140D, BnaC07g42230D,
BnaC05g10600D, BnaCnng10780D, BnaC02g43530D, BnaA06g19190D, BNAA09G44110D, BnaA01g09230D, BnaA06g27320D, BnaC04g34400D, BnaA05g09300D, BnaA05g28480D, BnaC03g36730D, BnaC04g56110D, BnaC02g12190D, BnaA06g06020D, BnaC03g47490D, BnaCnng20830D, BnaA02g35620D, BnaC01g05760D, BnaC03g04210D, BnaA03g05360D, BnaC09g00350D, BnaC08g00710D, BnaC06g33900D, BNAC07G01660D, BnaA07g05590D,
BnaA05g13980D, BnaA04g10540D, BnaCnng40020D, BnaC02g04050D, BnaA06g19880D, BnaC04g40220D, BnaA08g25650D, BnaA03g58830D, BnaA05g34350D, BnaC03g70110D, BnaA06g25340D, BnaC06g21430D, BnaC01g32710D, BnaA06g25180D, BnaA02g25290D, BnaA07g04080D, BnaA02g12700D, BnaA03g40270D, BnaA06g19890D, BnaC02g37400D, BnaA09g38390D, BnaA07g01480D, BnaA09g55910D, BnaC07g40760D, BnaC05g35190D,
BnaC03g06890D, BnaA06g07290D, BnaA01g29830D, BnaA07g09920D, BnaA10g21610D, BnaA09g29030D, BnaA06g20660D, BnaA06g25950D, BnaA07g01990D, BnaC06g30890D, BnaC06g04550D, BnaA08g02100D, BnaA05g14690D, BnaC09g45800D, BnaC05g09030D, BnaA05g21960D, BnaCnng01610D, BnaA03g57180D, BnaA10g06600D, BnaC06g01410D, BnaC01g09500D, BnaA06g30880D, BnaC07g12300D, BnaA02g30620D, BnaC08g30540D,
BNAA01G28420D, BnaC04g05950D, BnaCnng26810D, BnaC05g20250D, BnaC03g55310D, BnaC03g05790D, BnaC04g01860D, BNAA10G16080D, BnaA06g35010D, BnaC02g24250D, BnaA05g36670D, BnaA08g02710D, BnaC03g43280D, BnaC01g39970D, BnaA07g09620D, BnaC03g34140D, BnaC02g12460D, BnaC05g13660D, BnaC05g36330D, BnaA03g37040D, BnaA05g25890D, BnaC03g77110D, BnaA08g26580D, BnaA03g28960D, BnaAnng08400D,
BnaA03g50770D, BnaC01g18980D, BnaA08g06250D, BnaA08g10930D, BNAC09G38920D, BNAC01G35680D, BnaA10g22750D, BnaA02g19270D, BnaA01g24690D, BnaC01g31870D, BnaC05g26730D, BnaC03g60660D, BnaA02g06020D, BnaC07g48280D, BnaA10g21230D, BnaA02g00900D, BnaC03g43750D, BnaA09g42550D, BnaA03g16500D, BnaA04g16810D, BnaA06g21710D, BnaCnng06190D, BnaC07g25780D, BnaA01g33480D, BnaA03g35840D,
BnaC06g19540D, BnaA06g20640D, BnaC06g10670D, BnaA05g10780D, BnaC05g03310D, BnaC02g00200D, BnaA01g03090D, BnaC01g16140D, BnaC07g03510D, BnaA03g48070D, BnaC02g39010D, BnaC06g43180D, BnaA08g08100D, BnaA02g34920D, BnaC09g09930D, BnaC05g08110D, BnaC04g15260D, BnaAnng12240D, BnaA02g29340D, BnaC01g18970D, BnaC03g22500D, BnaAnng08560D, BnaA08g28800D, BnaC03g51810D, BnaA02g29330D,
BnaC09g15580D, BnaCnng28420D, BnaA08g24390D, BnaC01g24440D, BnaAnng14430D, BnaC04g46830D, BnaC01g42760D, BnaC04g12480D, BnaA07g15460D, BnaA04g22510D, BnaC01g31510D, BnaA07g14250D, BnaC05g02460D, BnaC09g00800D, BnaC03g74700D, BnaA09g15910D, BnaC02g39650D, BnaC02g39640D, BnaC07g07190D, BnaAnng16290D, BnaC01g38000D, BnaA04g12220D, BnaC08g14430D, BNAC03G19060D, BnaA10g21220D,
BnaA06g11820D, BnaC07g14330D, BnaC04g56590D, BnaC08g28130D, BnaA03g31340D, BnaA03g47120D, BnaUnng02510D, BnaC04g52710D, BnaA03g34360D, BnaC04g00040D, BnaA05g09310D, BnaA08g11700D, BnaCnng01980D, BnaC03g65510D, BnaA03g37350D, BnaA08g00740D, BnaA04g02880D, BnaA05g13820D, BnaA03g24790D, BnaC07g07140D, BnaA10g27140D, BnaA09g09900D, BnaA08g15530D, BnaA07g38080D, BnaA07g09450D,
BnaC01g00700D, BnaC07g45970D, BnaA07g30420D, BnaC07g47130D, BnaC04g44890D, BnaC09g09780D, BnaC02g40150D, BnaCnng65550D
